EMBL GEMs Arsenicicoccus bolidensis DSM 15745: Methylglyoxal Metabolism
Organism: Arsenicicoccus bolidensis DSM 15745
4 reactions and 7 genes.
The model file names no subsystems; reactions are grouped by the subsystem or pathway that their identifiers have in BiGG, VMH, KEGG or MetaCyc, so a group may be only a fragment of its pathway.

1. Methylglyoxal synthase, EC 4.2.3.3
   Dihydroxyacetone phosphate => Methylglyoxal + Phosphate  (cytosol)
   Genes: WP_084412271.1 (can also be spontaneous)

2. Aldose reductase (methylglyoxal), EC 1.1.1.-
   H+ + Methylglyoxal + Nicotinamide adenine dinucleotide phosphate - reduced => Acetol + Nicotinamide adenine dinucleotide phosphate  (cytosol)
   Genes: WP_029210568.1 or WP_029210738.1 or WP_029210771.1 or WP_029211133.1

3. Lactoylglutathione lyase, EC 4.4.1.5
   Reduced glutathione + Methylglyoxal => (R)-S-Lactoylglutathione  (cytosol)
   Genes: WP_029212437.1

4. Hydroxyacylglutathione hydrolase, EC 3.1.2.6
   H2O + (R)-S-Lactoylglutathione => Reduced glutathione + H+ + D-Lactate  (cytosol)
   Genes: WP_084412767.1